Organism: Anaerococcus prevotii DSM 20548. Proteins placed by automatic annotation (unreviewed entries).

Sub-pathway: ppGpp from GTP
Step 1 of 2: GTP diphosphokinase (EC 2.7.6.5). Genes: Apre_0910 (C7RHH7)
  GTP + ATP = guanosine 3'-diphosphate 5'-triphosphate + AMP [RHEA:22088]

Pathway: ppGpp biosynthesis (purine metabolism) in Anaerococcus prevotii DSM 20548.
